L-alanine degradation via transaminase pathway in Peromyscus maniculatus bairdii

Class: Amino-acid degradation. Proteins placed by automatic annotation (unreviewed entries).

Sub-pathway: pyruvate from L-alanine
Step 1 of 1: alanine transaminase (EC 2.6.1.2). Genes: Gpt2 (A0A6I9L1V5), Gpt (A0A6J0E478)
  L-alanine + 2-oxoglutarate = pyruvate + L-glutamate [RHEA:19453]
